N(7)-methylguanine-tRNA biosynthesis in Chengkuizengella marina

Class: tRNA modification. Proteins placed by automatic annotation (unreviewed entries).

Member: tRNA (guanine(46)-N(7))-methyltransferase (EC 2.1.1.33). Genes: trmB (ERL59_09295, A0A6N9Q2Z5)
  guanosine(46) in tRNA + S-adenosyl-L-methionine = N(7)-methylguanosine(46) in tRNA + S-adenosyl-L-homocysteine [RHEA:42708]
